Phospholipid biosynthesis in Elioraea tepida MS-P2

Genome GCF_019203965.1 (Alphaproteobacteria); 5 of 8 orthologous groups present.

- PlsC, 1-acyl-sn-glycerol-3-phosphate acyltransferase (COG0204; EC 2.3.1.51): KO353_RS08035 (WP_218287171.1, 334 aa), KO353_RS14540 (WP_218285498.1, 261 aa), KO353_RS15175 (WP_218285615.1, 864 aa)
  a 1-acyl-sn-glycero-3-phosphate + an acyl-CoA = a 1,2-diacyl-sn-glycero-3-phosphate + CoA
- CdsA, CDP-diglyceride synthetase (COG0575; EC 2.7.7.41): KO353_RS15750 (WP_218285712.1, 294 aa)
  a 1,2-diacyl-sn-glycero-3-phosphate + CTP + H(+) = a CDP-1,2-diacyl-sn-glycerol + diphosphate
- Psd, Phosphatidylserine decarboxylase (COG0688; EC 4.1.1.65): KO353_RS11065 (WP_218284754.1, 231 aa)
  a 1,2-diacyl-sn-glycero-3-phospho-L-serine + H(+) = a 1,2-diacyl-sn-glycero-3-phosphoethanolamine + CO2
- PgsA, Phosphatidylglycerophosphate synthase (COG0558; EC 2.7.8.5): KO353_RS08870 (WP_235691766.1, 197 aa), KO353_RS14090 (WP_218285416.1, 207 aa)
  a CDP-1,2-diacyl-sn-glycerol + sn-glycerol 3-phosphate = a 1,2-diacyl-sn-glycero-3-phospho-(1'-sn-glycero-3'-phosphate) + CMP + H(+)
- PgpA, Phosphatidylglycerophosphatase A (COG1267; EC 3.1.3.27): KO353_RS02400 (WP_218286179.1, 151 aa)
  a 1,2-diacyl-sn-glycero-3-phospho-(1'-sn-glycero-3'-phosphate) + H2O = a 1,2-diacyl-sn-glycero-3-phospho-(1'-sn-glycerol) + phosphate
Not found in this genome: PlsB (COG2937), Cls (COG1502), PgpB (COG0671)
